Fructose and mannose metabolism - Mixta intestinalis
KEGG pathway mint00051
Organism: Mixta intestinalis (Prokaryotes > Bacteria > Enterobacteria > Mixta)
Genes are placed on KEGG's reference pathway by orthology. The organism may not use every step.
Class: Metabolism > Carbohydrate metabolism

Reactions:
D-Fructose => D-Fructose 6-phosphate. ATP + D-Fructose <=> ADP + D-Fructose 6-phosphate (R00760, EC 2.7.1.4). Catalysed by fructokinase: mak (C7M51_00361).
D-Fructose 6-phosphate => D-Fructose 1,6-bisphosphate. ATP + D-Fructose 6-phosphate <=> ADP + D-Fructose 1,6-bisphosphate (R00756, EC 2.7.1.11). Catalysed by 6-phosphofructokinase 1: pfkA (C7M51_03285).
D-Fructose 1,6-bisphosphate => D-Fructose 6-phosphate. D-Fructose 1,6-bisphosphate + H2O <=> D-Fructose 6-phosphate + Orthophosphate (R00762, EC 3.1.3.11). Catalysed by fructose-1,6-bisphosphatase II: glpX (C7M51_03277); fructose-1,6-bisphosphatase I: fbp (C7M51_02855).
D-Fructose 1,6-bisphosphate <=> D-Glyceraldehyde 3-phosphate. D-Fructose 1,6-bisphosphate <=> Glycerone phosphate + D-Glyceraldehyde 3-phosphate (R01068, EC 4.1.2.13). Catalysed by fructose-bisphosphate aldolase, class II: fbaA (C7M51_02634); fructose-bisphosphate aldolase, class I: lsrF_1 (C7M51_03606).
D-Glyceraldehyde 3-phosphate <=> Glycerone phosphate (R01015, EC 5.3.1.1). Catalysed by triosephosphate isomerase (TIM): tpiA (C7M51_03282).
D-Fructose 1-phosphate <=> Glycerone phosphate + D-Glyceraldehyde (R02568, EC 4.1.2.13). Catalysed by fructose-bisphosphate aldolase, class II: fbaA; fructose-bisphosphate aldolase, class I: lsrF_1.
D-Fructose 1-phosphate => D-Fructose 1,6-bisphosphate. ATP + D-Fructose 1-phosphate <=> ADP + D-Fructose 1,6-bisphosphate (R13203, EC 2.7.1.56). Catalysed by 1-phosphofructokinase: lacC_2 (C7M51_03609), lacC_1 (C7M51_02004).
D-Fructose => D-Fructose 1-phosphate. Protein N(pi)-phospho-L-histidine + D-Fructose <=> Protein histidine + D-Fructose 1-phosphate (R03232, EC 2.7.1.202). Catalysed by fructose PTS system EIIBC or EIIC component: fruA (C7M51_02003).
2-(alpha-D-Mannosyl)-3-phosphoglycerate => 2-O-(alpha-D-Mannosyl)-D-glycerate. 2-(alpha-D-Mannosyl)-3-phosphoglycerate + H2O <=> 2-O-(alpha-D-Mannosyl)-D-glycerate + Orthophosphate (R05790, EC 3.1.3.70). Catalysed by mannosyl-3-phosphoglycerate phosphatase: yedP (C7M51_01784).
L-Rhamnose <=> L-Rhamnulose (R02437, EC 5.3.1.14). Catalysed by L-rhamnose isomerase: rhaA (C7M51_01336).
L-Rhamnulose => L-Rhamnulose 1-phosphate. ATP + L-Rhamnulose <=> ADP + L-Rhamnulose 1-phosphate (R03014, EC 2.7.1.5). Catalysed by rhamnulokinase: rhaB (C7M51_01337).
L-Rhamnulose 1-phosphate => (S)-Lactaldehyde + Glycerone phosphate. L-Rhamnulose 1-phosphate <=> Glycerone phosphate + (S)-Lactaldehyde (R02263, EC 4.1.2.19). Catalysed by rhamnulose-1-phosphate aldolase: rhaD (C7M51_01335).
L-Rhamnonate => 2-Dehydro-3-deoxy-L-rhamnonate. L-Rhamnonate <=> 2-Dehydro-3-deoxy-L-rhamnonate + H2O (R03774, EC 4.2.1.90). Catalysed by L-rhamnonate dehydratase: rhmD (C7M51_03758), gci (C7M51_03600).
2-Dehydro-3-deoxy-L-rhamnonate => (S)-Lactaldehyde. 2-Dehydro-3-deoxy-L-rhamnonate <=> (S)-Lactaldehyde + Pyruvate (R02261, EC 4.1.2.53). Catalysed by 2-dehydro-3-deoxy-L-rhamnonate aldolase: rhmA (C7M51_03756).
alpha-D-Glucose <=> D-Fructose (R00878, EC 5.3.1.5). Catalysed by xylose isomerase: xylA_2 (C7M51_03630).
L-Fuculose => L-Fuculose 1-phosphate. ATP + L-Fuculose <=> ADP + L-Fuculose 1-phosphate (R03241, EC 2.7.1.51). Catalysed by L-fuculokinase: fucK (C7M51_03608).
D-Mannitol 1-phosphate <=> D-Fructose 6-phosphate. D-Mannitol 1-phosphate + NAD+ <=> D-Fructose 6-phosphate + NADH + H+ (R00758, EC 1.1.1.17). Catalysed by mannitol-1-phosphate 5-dehydrogenase: mtlD (C7M51_03649).
D-Mannitol 1-phosphate <=> Mannitol. D-Mannitol 1-phosphate + H2O <=> Mannitol + Orthophosphate (R02167, EC 3.1.3.22). Catalysed by mannitol-1-/sugar-/sorbitol-6-phosphatase: yfbT (C7M51_02108); mannitol-1-/sugar-/sorbitol-6-/2-deoxyglucose-6-phosphatase: yniC (C7M51_01128).
Mannitol => D-Mannitol 1-phosphate. Protein N(pi)-phospho-L-histidine + Mannitol <=> Protein histidine + D-Mannitol 1-phosphate (R02704, EC 2.7.1.197). Catalysed by mannitol PTS system EIICBA or EIICB component: mtlA (C7M51_03650).
